Organism: Micromonas commoda
Source: MapMan bin assignment (PLAZA 5.0)

Genes assigned to this bin (1):
- MCO13G258

MapMan bin: RNA processing > organelle machinery > pre-mRNA splicing > plastidial RNA splicing > group-II intron splicing > RNA helicase (ISE2)
Identifier: 16.11.4.1.1.3
Parent bin: RNA processing > organelle machinery > pre-mRNA splicing > plastidial RNA splicing > group-II intron splicing
